Target: BPIFA4P
Organism: Homo sapiens
Evidence: text mining, prediction, high-throughput screens or automatic expansion of pathway diagrams; not curated as such by hand
Identifier: Q86YQ2
Protein name: Putative BPIFA4P protein

Text-mined or predicted regulation:
- ESR1 (Estrogen receptor) induces transcription of BPIFA4P [ExTRI; PMID 9738013]
- MEF2A (Myocyte-specific enhancer factor 2A) induces transcription of BPIFA4P [ExTRI; PMID 10973962]
- MYOD1 (Myoblast determination protein 1) induces transcription of BPIFA4P [ExTRI; PMID 7629148]
- NR1I2 (Nuclear receptor subfamily 1 group I member 2) induces transcription of BPIFA4P [ExTRI; PMID 11455014]
- NR1I3 (Nuclear receptor subfamily 1 group I member 3) induces transcription of BPIFA4P [ExTRI; PMID 11455014]
- PAX8 (Paired box protein Pax-8) induces transcription of BPIFA4P [ExTRI; PMID 9388203]